MapMan bin: External stimuli response > light > red/far red light
Species: Triticum aestivum
Database: MapMan bin assignment (PLAZA 5.0)
Identifier: 26.1.1
Parent bin: External stimuli response > light
Child terms with annotated genes: External stimuli response > light > red/far red light > phytochrome photoreceptor (PHY) (9); External stimuli response > light > red/far red light > PHY-A translocation regulator (FHY1/FHL) (3); External stimuli response > light > red/far red light > substrate adaptor module of CUL4-DDB1 ubiquitin ligase complex (4); External stimuli response > light > red/far red light > substrate adaptor of  phytochrome signalling SCF ubiquitin ligase (EID1) (3); External stimuli response > light > red/far red light > substrate adaptor of phytochrome signalling SCF ubiquitin ligase (AFR) (5); External stimuli response > light > red/far red light > transcriptional regulator (PIF) (12); External stimuli response > light > red/far red light > phytochrome-mediated agravitropism (3)

External stimuli response > light > red/far red light > phytochrome photoreceptor (PHY) (9):
LOC100137004, LOC123090893, LOC123113346, LOC100873141, LOC123092340, LOC123097663, LOC123105051, LOC123122860, LOC100873142

External stimuli response > light > red/far red light > PHY-A translocation regulator (FHY1/FHL) (3):
LOC123085437 LOC123092609 LOC123097915

External stimuli response > light > red/far red light > substrate adaptor module of CUL4-DDB1 ubiquitin ligase complex (4):
LOC123145654, LOC123128534, LOC123138400, LOC123183200

External stimuli response > light > red/far red light > substrate adaptor of  phytochrome signalling SCF ubiquitin ligase (EID1) (3):
LOC123053188, LOC123129668, LOC123181781

External stimuli response > light > red/far red light > substrate adaptor of phytochrome signalling SCF ubiquitin ligase (AFR) (5):
- LOC123054834 (F-box/kelch-repeat protein At1g30090)
- LOC123149378 (F-box protein AFR)
- LOC123165949 (F-box protein AFR)
- LOC123190677 (F-box/kelch-repeat protein At1g30090)
- TraesCS5A03G1271100

External stimuli response > light > red/far red light > transcriptional regulator (PIF) (12):
LOC123044993 LOC123052879 LOC123102237 LOC123104931 LOC123105284 LOC123110413 LOC123113231 LOC123113548 LOC123119420 LOC123122741 LOC123123081 LOC123188770

External stimuli response > light > red/far red light > phytochrome-mediated agravitropism (3):
LOC123105729, LOC123114061, LOC123123549
